EIF5A hypusination in Bipolaris maydis C5

Class: Protein modification. Proteins placed by automatic annotation (unreviewed entries).

Member: deoxyhypusine monooxygenase (EC 1.14.99.29). Genes: LIA1 (COCHEDRAFT_1190929, M2TE31)
  [eIF5A protein]-deoxyhypusine + AH2 + O2 = [eIF5A protein]-hypusine + A + H2O [RHEA:14101]
